Polyamine metabolism > spermidine biosynthesis
Durio zibethinus, MapMan bin assignment (PLAZA 5.0)

Identifier: 8.2
Parent bin: Polyamine metabolism
Child terms with annotated genes: Polyamine metabolism > spermidine biosynthesis > S-adenosyl methionine decarboxylase (9); Polyamine metabolism > spermidine biosynthesis > spermidine synthase (2); Polyamine metabolism > spermidine biosynthesis > spermine synthase (2); Polyamine metabolism > spermidine biosynthesis > thermospermine synthase (3)

Polyamine metabolism > spermidine biosynthesis > S-adenosyl methionine decarboxylase (9):
- Duzib052G0425
- Duzib052G0620
- Duzib138G1693
- Duzib150G0377
- Duzib151G0150
- Duzib168G0400
- Duzib212G0368
- Duzib248G0536
- Duzib251G0652

Polyamine metabolism > spermidine biosynthesis > spermidine synthase (2):
Duzib248G0037, Duzib268G1500

Polyamine metabolism > spermidine biosynthesis > spermine synthase (2):
- Duzib068G0827
- Duzib205G0821

Polyamine metabolism > spermidine biosynthesis > thermospermine synthase (3):
Duzib052G1080, Duzib168G0561, Duzib187G0726
